MapMan bin: DNA damage response > DNA damage sensing and signalling > DNA damage response regulator (SOG1)
Species: Durio zibethinus
Database: MapMan bin assignment (PLAZA 5.0)
Identifier: 14.1.2
Parent bin: DNA damage response > DNA damage sensing and signalling

Genes assigned to this bin (5):
Duzib147G1358 Duzib187G0744 Duzib248G0470 Duzib251G0863 Duzib264G0107
